Organism: Helianthus annuus
Source: MapMan bin assignment (PLAZA 5.0)

Aminotransferase (3):
HanXRQChr09g0277251, HanXRQChr10g0312021, HanXRQChr12g0360111

MapMan bin: Amino acid metabolism > biosynthesis > pyruvate family > alanine
Identifier: 4.1.3.1
Parent bin: Amino acid metabolism > biosynthesis > pyruvate family
Child terms with annotated genes: Amino acid metabolism > biosynthesis > pyruvate family > alanine > alanine aminotransferase (3)
